Organism: Anthoceros agrestis
Source: MapMan bin assignment (PLAZA 5.0)

Genes assigned to this bin (2):
- AagrBONN_evm.TU.Sc2ySwM_344.414
- AagrBONN_evm.TU.Sc2ySwM_362.2425

MapMan bin: Photosynthesis > calvin cycle > fructose 1,6-bisphosphate aldolase
Identifier: 1.2.5
Parent bin: Photosynthesis > calvin cycle
